Lysine metabolism in Sphingopyxis terrae NBRC 15098 203 1
Subsystem of EMBL GEMs Sphingopyxis terrae NBRC 15098 203 1, a genome-scale metabolic model of Sphingopyxis terrae NBRC 15098 203 1. It holds 16 reactions and 7 genes.
The model file names no subsystems; reactions are grouped by the subsystem or pathway that their identifiers have in BiGG, VMH, KEGG or MetaCyc, so a group may be only a fragment of its pathway.

1. Lysine oxygenase, EC 1.13.12.2
   L-Lysine + O2 -> CO2 + H+ + H2O + 5-Aminopentanamide  (cytosol)

2. APENTAMAH, EC 3.5.1.30
   H2O + 5-Aminopentanamide -> 5-Aminopentanoate + Ammonia  (cytosol)

3. 5-aminopentanoate:2-oxoglutarate aminotransferase, EC 2.6.1.48
   2-Oxoglutarate + 5-Aminopentanoate <-> L-Glutamate + 5-Oxopentanoate  (cytosol)

4. 2 aminoadipate transaminase, EC 2.6.1.39
   L-Glutamate + 2 Oxoadipate <-> 2-Oxoglutarate + L 2 Aminoadipate  (cytosol)

5. Glutarate-semialdehyde:NAD+ oxidoreductase, EC 1.2.1.20
   H2O + NAD+ + 5-Oxopentanoate -> 2 H+ + NADH + Glutarate  (cytosol)
   Genes: WP_003047572.1 or WP_058811182.1

6. Glutaryl-CoA synthetase, EC 6.2.1.6
   ATP + CoA + Glutarate -> ADP + Phosphate + Glutaryl-CoA  (cytosol)
   Genes: WP_062901716.1

7. Glutaryl-CoA dehydrogenase (citosol), EC 1.3.99.7
   FAD + H+ + Glutaryl-CoA -> Crotonoyl-CoA + CO2 + FADH2  (cytosol)
   Genes: WP_062901348.1

8. Lysine racemase, EC 5.1.1.9
   L-Lysine <-> D-Lysine  (cytosol)

9. D Lysinepyruvate aminotransferase
   Pyruvate + D-Lysine <-> D-Alanine + 6-Amino-2-oxohexanoate  (cytosol)

10. PPD2CSPp spontaneous cyclization reaction
   6-Amino-2-oxohexanoate <-> H2O + Delta1-Piperideine-2-carboxylate  (cytosol)

11. L PipecolateNADP 2 oxidoreductase, EC 1.5.1.21
   H+ + NADPH + Delta1-Piperideine-2-carboxylate -> NADP+ + L-Pipecolate  (cytosol)

12. L Pipecolateoxygen 1 6 oxidoreductase, EC 1.5.3.7
   O2 + L-Pipecolate -> H+ + Hydrogen peroxide + 2,3,4,5-Tetrahydropyridine-2-carboxylate  (cytosol)

13. AAPSAS, EC 1.2.1.31, 1.4.1.18
   H+ + H2O + 2,3,4,5-Tetrahydropyridine-2-carboxylate <-> L 2 Aminoadipate 6 semialdehyde  (cytosol)

14. L-aminoadipate-semialdehyde dehydrogenase (NADH), EC 1.2.1.31
   H2O + NAD+ + L 2 Aminoadipate 6 semialdehyde -> 2 H+ + NADH + L 2 Aminoadipate  (cytosol)
   Genes: WP_062901895.1

15. 2 Oxoadipatelipoamde 2 oxidoreductase decarboxylating and acceptor succinylating, EC 1.2.4.2
   H+ + 2 Oxoadipate + Lipoamide -> CO2 + S-Glutaryldihydrolipoamide  (cytosol)
   Genes: WP_062901717.1

16. Glutaryl CoAdihydrolipoamide S succinyltransferase, EC 2.3.1.61
   CoA + S-Glutaryldihydrolipoamide -> Dihydrolipoamide + Glutaryl-CoA  (cytosol)
   Genes: WP_062903108.1